PlantSEED subsystem: Fatty acid biosynthesis (plastidial)

Organism: Glycine max. PlantSEED functional roles with their genes and reactions; genes were assigned by protein similarity to curated Arabidopsis enzymes.

Acetyl-coenzyme A carboxyl transferase alpha chain (EC 6.4.1.2)
  genes: Glyma.18G196000.1, Glyma.18G195900.1, Glyma.18G195700.1
  ATP + Acetyl-CoA + H2CO3 <=> ADP + Phosphate + H+ + Malonyl-CoA
Acetyl-coenzyme A carboxyl transferase beta chain (EC 6.4.1.2)
  genes: Glyma.15G248500.1
  ATP + Acetyl-CoA + H2CO3 <=> ADP + Phosphate + H+ + Malonyl-CoA
Acetyl-coenzyme A carboxyl transferase domain of homomeric ACCase (EC 6.4.1.2)
  genes: Glyma.10G109600.1, Glyma.07G137400.1, Glyma.04G104900.1, Glyma.06G105900.1
  ATP + Acetyl-CoA + H2CO3 <=> ADP + Phosphate + H+ + Malonyl-CoA
Biotin carboxyl carrier domain of homomeric Acetyl-CoA carboxylase
  genes: Glyma.10G109600.1, Glyma.07G137400.1, Glyma.04G104900.1, Glyma.06G105900.1
  ATP + Acetyl-CoA + H2CO3 <=> ADP + Phosphate + H+ + Malonyl-CoA
Biotin carboxylase domain of homomeric ACCase (EC 6.3.4.14)
  genes: Glyma.10G109600.1, Glyma.07G137400.1, Glyma.04G104900.1, Glyma.06G105900.1
  ATP + Acetyl-CoA + H2CO3 <=> ADP + Phosphate + H+ + Malonyl-CoA
Enoyl-[acyl-carrier-protein] reductase [NADH] (EC 1.3.1.9)
  genes: Glyma.18G156100.1, Glyma.11G101400.1, Glyma.12G027300.1, Glyma.08G345900.1
  NAD + Octanoyl-ACP <=> NADH + H+ + (2E)-Octenoyl-[acp]
  NADH + (2E)-Octadecenoyl-[acp] <=> NAD + Stearoyl-[acyl-carrier protein]
  NAD + Hexanoyl-ACP <=> NADH + H+ + (2E)-Hexenoyl-[acp]
  NADH + H+ + Crotonyl-ACPs <=> NAD + Butyryl-ACP
  NAD + Cis-vaccenoyl-ACPs <=> NADH + H+ + a cis-vaccen-2-enoyl-[acp]
  NAD + Myristoyl-ACPs <=> NADH + 2 H+ + (2E)-Tetradecenoyl-[acp]
  NADH + H+ + (2E)-Hexadecenoyl-[acp] <=> NAD + Palmitoyl-ACP
  NAD + Dodecanoyl-ACP <=> NADH + 2 H+ + (2E)-Dodecenoyl-[acp]
  NAD + Decanoyl-ACP <=> NADH + H+ + Trans-D2-decenoyl-ACPs
3-hydroxyacyl-[acyl-carrier-protein] dehydratase, FabZ form (EC 4.2.1.59)
  genes: Glyma.15G052500.1, Glyma.05G118900.1, Glyma.08G073900.1, Glyma.05G118800.1, Glyma.08G179900.1
  R-3-hydroxy-cis-vaccenoyl-ACPs <=> H2O + a cis-vaccen-2-enoyl-[acp]
  (R)-3-Hydroxydecanoyl-[acyl-carrier protein] <=> H2O + Trans-D2-decenoyl-ACPs
  R-3-Hydroxypalmitoyl-ACPs <=> H2O + H+ + (2E)-Hexadecenoyl-[acp]
  D-3-Hydroxydodecanoyl-[acp] <=> H2O + (2E)-Dodecenoyl-[acp]
  3-Hydroxy-octanoyl-ACPs <=> H2O + (2E)-Octenoyl-[acp]
  D-3-Hydroxyhexanoyl-[acp] <=> H2O + (2E)-Hexenoyl-[acp]
  Beta-3-hydroxybutyryl-ACPs <=> H2O + Crotonyl-ACPs
  HMA <=> H2O + (2E)-Tetradecenoyl-[acp]
  R-3-hydroxystearoyl-ACPs <=> H2O + (2E)-Octadecenoyl-[acp]
3-oxoacyl-[acyl-carrier protein] reductase (EC 1.1.1.100)
  genes: Glyma.18G009200.1, Glyma.11G248000.1, Glyma.09G143100.1, Glyma.08G102100.1
  NADP + (R)-3-Hydroxydecanoyl-[acyl-carrier protein] <=> NADPH + H+ + 3-oxodecanoyl-acp
  NADP + R-3-hydroxy-cis-vaccenoyl-ACPs <=> NADPH + H+ + 3-oxo-cis-vaccenoyl-ACPs
  NADPH + H+ + Acetoacetyl-ACP <=> NADP + Beta-3-hydroxybutyryl-ACPs
  NADP + D-3-Hydroxydodecanoyl-[acp] <=> NADPH + 3-oxododecanoyl-acp
  NADP + R-3-hydroxystearoyl-ACPs <=> NADPH + H+ + 3-Oxostearoyl-[acp]
  NADP + D-3-Hydroxyhexanoyl-[acp] <=> NADPH + 3-Oxohexanoyl-[acp]
  NADP + 3-Hydroxy-octanoyl-ACPs <=> NADPH + H+ + 3-oxooctanoyl-acp
  NADP + HMA <=> NADPH + 3-oxotetradecanoyl-acp
  NADP + R-3-Hydroxypalmitoyl-ACPs <=> NADPH + H+ + 3-oxohexadecanoyl-acp
Malonyl CoA-acyl carrier protein transacylase (EC 2.3.1.39)
  genes: Glyma.18G057700.1, Glyma.11G164500.1
  H+ + Malonyl-CoA + ACP <=> CoA + Malonyl-acyl-carrierprotein-
3-oxoacyl-[acyl-carrier-protein] synthase, KASI (EC 2.3.1.41)
  genes: Glyma.05G218600.1, Glyma.18G091100.1, Glyma.05G129600.1, Glyma.08G084300.1, Glyma.08G024700.1
  Butyryl-ACP + Malonyl-acyl-carrierprotein- <=> CO2 + 3-Oxohexanoyl-[acp] + ACP
  Octanoyl-ACP + Malonyl-acyl-carrierprotein- <=> CO2 + 3-oxodecanoyl-acp + ACP
  Malonyl-acyl-carrierprotein- + Palmitoleoyl-ACPs <=> CO2 + ACP + 3-oxo-cis-vaccenoyl-ACPs
  Dodecanoyl-ACP + Malonyl-acyl-carrierprotein- <=> CO2 + 3-oxotetradecanoyl-acp + ACP
  Malonyl-acyl-carrierprotein- + Myristoyl-ACPs <=> CO2 + 3-oxohexadecanoyl-acp + ACP
  H+ + Hexanoyl-ACP + Malonyl-acyl-carrierprotein- <=> CO2 + 3-oxooctanoyl-acp + ACP
  Decanoyl-ACP + Malonyl-acyl-carrierprotein- <=> CO2 + 3-oxododecanoyl-acp + ACP
Long-chain-fatty-acid--CoA ligase (EC 6.2.1.3)
  genes: Glyma.05G216600.1, Glyma.01G225200.1, Glyma.11G017900.1, Glyma.06G112900.1, Glyma.13G079900.1, Glyma.14G149700.1, Glyma.20G007900.1, Glyma.12G047400.1, Glyma.11G122500.1, Glyma.07G161900.1, Glyma.19G218300.1, Glyma.03G221400.1, Glyma.10G010800.1, Glyma.02G010300.1, Glyma.20G060100.1, Glyma.20G060300.1, Glyma.13G010100.1, Glyma.20G143900.1, Glyma.10G249700.1
  ATP + CoA + octanoate <=> PPi + AMP + Octanoyl-CoA
  ATP + CoA + Decanoate <=> PPi + AMP + Decanoyl-CoA
  ATP + CoA + Linoleate <=> PPi + AMP + Linoleoyl-CoA
  ATP + CoA + Palmitate <=> PPi + AMP + Palmitoyl-CoA
  ATP + CoA + Myristic acid <=> PPi + AMP + Myristoyl-CoA
  ATP + CoA + ocdca <=> PPi + AMP + strcoa
  ATP + CoA + Oleate <=> PPi + AMP + cis-octadec-9-enoyl-coa
  ATP + CoA + Nervonic acid <=> PPi + AMP + Nervonoyl-CoA
  ATP + CoA + Docosanoate <=> PPi + AMP + Behenoyl-CoA
Acyl-CoA thioesterase II (EC 3.1.2.-)
  genes: Glyma.18G232200.1, Glyma.18G232000.1, Glyma.03G009800.1, Glyma.18G232300.1, Glyma.07G071300.1, Glyma.09G260200.1
  H2O + Palmitoyl-CoA => CoA + H+ + Palmitate
  H2O + cis-octadec-9-enoyl-coa => CoA + H+ + Oleate
  H2O + strcoa => CoA + H+ + ocdca
  H2O + Lauroyl-CoA => CoA + H+ + ddca
Palmitoyl-[acyl carrier protein] thioesterase (EC 3.1.2.-)
  genes: Glyma.06G168100.1, Glyma.04G197400.1, Glyma.05G012300.1, Glyma.20G122900.1, Glyma.04G197500.1, Glyma.04G151600.1, Glyma.06G168000.1, Glyma.10G268200.1, Glyma.17G120400.1, Glyma.06G211300.1
  H2O + Palmitoyl-ACP <=> Palmitate + ACP
Oleoyl-[acyl carrier protein] thioesterase (EC 3.1.2.14)
  genes: Glyma.08G349200.1, Glyma.18G167300.1, Glyma.06G168100.1, Glyma.04G197400.1, Glyma.05G012300.1, Glyma.20G122900.1, Glyma.04G197500.1, Glyma.04G151600.1, Glyma.06G168000.1, Glyma.10G268200.1, Glyma.17G120400.1, Glyma.06G211300.1
  H2O + H+ + Oleoyl-ACPs <=> Oleate + ACP
  H2O + Cis-vaccenoyl-ACPs <=> H+ + ACP + (Z)-11-octadecenoic acid
Stearoyl-[acyl carrier protein] thioesterase (EC 3.1.2.-)
  genes: Glyma.06G168100.1, Glyma.04G197400.1, Glyma.05G012300.1, Glyma.20G122900.1, Glyma.04G197500.1, Glyma.04G151600.1, Glyma.06G168000.1, Glyma.10G268200.1, Glyma.17G120400.1, Glyma.06G211300.1
  H2O + Stearoyl-[acyl-carrier protein] <=> ocdca + ACP
3-oxoacyl-[acyl-carrier-protein] synthase, KASIII (EC 2.3.1.180)
  genes: Glyma.18G211400.1, Glyma.09G277400.1
  Acetyl-CoA + Malonyl-acyl-carrierprotein- <=> CoA + CO2 + Acetoacetyl-ACP
3-oxoacyl-[acyl-carrier-protein] synthase, KASII (EC 2.3.1.179)
  genes: Glyma.15G181500.1, Glyma.13G112700.1, Glyma.17G047000.1
  2 H+ + Malonyl-CoA + Palmitoyl-ACP <=> CoA + CO2 + 3-Oxostearoyl-[acp]

Class: Fatty acids

MetaCyc pathways covered: fatty acid elongation -- saturated; fatty acid biosynthesis initiation I; long-chain fatty acid activation; oleate biosynthesis I (plants); palmitate biosynthesis II (bacteria and plants); stearate biosynthesis II (bacteria and plants)